A KEGG organism pathway
Organism: Companilactobacillus pabuli (Prokaryotes > Bacteria > Bacilli > Companilactobacillus)
Genes are placed on KEGG's reference pathway by orthology. The organism may not use every step.

[Interactions and regulation (reference wiring, genes placed by orthology)]
- G6534_03835 [iscS]/G6534_03990 [iscS] activates thiI.

[Genes]
- G6534_03835: cysteine desulfurase [K04487; EC 2.8.1.7]
- G6534_03990: cysteine desulfurase [K04487; EC 2.8.1.7]
- mnmA (G6534_04000): tRNA 2-thiouridine(34) synthase MnmA [K00566; EC 2.8.1.13]
- thiI (G6534_03840): tRNA 4-thiouridine(8) synthase ThiI [K03151; EC 2.8.1.4]

The pathway described above: Sulfur relay system - Companilactobacillus pabuli
KEGG pathway cpab04122
Class: Genetic Information Processing > Folding, sorting and degradation

Ubiquitin and ubiquitin-like proteins (Ubls) are signalling messengers that control many cellular functions, such as cell proliferation, apoptosis, and DNA repair. It is suggested that Ub-protein modification evolved from prokaryotic sulfurtransfer systems. Molybdenum cofactor (Moco) and thiamin are sulfur-containing cofactors whose biosynthesis includes a key sulfur transfer step that uses unique sulfur carrier proteins, MoaD and ThiS. Ubiquitin, MoaD, and ThiS are all structurally related proteins whose C-termini are activated through adenylation by homologous E1-like enzymes. s2T biosynthesis may share similar chemistry with Moco and thiamin synthesis. In Saccharomyces cerevisiae, Urm1 and Uba4 function as part of a ubl protein conjugation system, though they have sequence homology to bacterial sulfur-transfer enzymes and the ability to function in sulfur transfer.
